Pathway: Biotin metabolism - Pectobacterium polaris
KEGG pathway ppoa00780
Organism: Pectobacterium polaris (Prokaryotes > Bacteria > Enterobacteria > Pectobacterium)
Genes are placed on KEGG's reference pathway by orthology. The organism may not use every step.
Only part of this genome's gene assignments is listed here.
Class: Metabolism > Metabolism of cofactors and vitamins

[Pimeloyl-ACP biosynthesis, BioC-BioH pathway, malonyl-ACP => pimeloyl-ACP (module M00572, complete in this genome)]
Step 1: Malonyl-[acyl-carrier protein] => Malonyl-[acp] methyl ester. S-Adenosyl-L-methionine + Malonyl-[acyl-carrier protein] <=> S-Adenosyl-L-homocysteine + Malonyl-[acp] methyl ester (R09543, EC 2.1.1.197). Catalysed by malonyl-CoA O-methyltransferase: BJK05_02665.
Step 2: Malonyl-[acp] methyl ester => 3-Ketoglutaryl-[acp] methyl ester. Malonyl-[acp] methyl ester + Malonyl-[acyl-carrier protein] <=> 3-Ketoglutaryl-[acp] methyl ester + CO2 + Acyl-carrier protein (R10115, EC 2.3.1.179, 2.3.1.41). Catalysed by 3-oxoacyl-[acyl-carrier-protein] synthase I: BJK05_09255, BJK05_16355; 3-oxoacyl-[acyl-carrier-protein] synthase II: BJK05_05340, BJK05_07805, BJK05_16340.
Step 3: 3-Ketoglutaryl-[acp] methyl ester => 3-Hydroxyglutaryl-[acp] methyl ester. 3-Ketoglutaryl-[acp] methyl ester + NADPH + H+ <=> 3-Hydroxyglutaryl-[acp] methyl ester + NADP+ (R10116, EC 1.1.1.100). Catalysed by 3-oxoacyl-[acyl-carrier protein] reductase: fabG (BJK05_07815), BJK05_12730, BJK05_16345.
Step 4: 3-Hydroxyglutaryl-[acp] methyl ester => Enoylglutaryl-[acp] methyl ester. 3-Hydroxyglutaryl-[acp] methyl ester <=> Enoylglutaryl-[acp] methyl ester + H2O (R10117, EC 4.2.1.59). Catalysed by 3-hydroxyacyl-[acyl-carrier-protein] dehydratase: BJK05_21855.
Step 5: Enoylglutaryl-[acp] methyl ester => Glutaryl-[acp] methyl ester. Enoylglutaryl-[acp] methyl ester + NADPH + H+ <=> Glutaryl-[acp] methyl ester + NADP+ (R10118, EC 1.3.1.10). Catalysed by enoyl-[acyl-carrier protein] reductase I: BJK05_06570.
Step 6: Glutaryl-[acp] methyl ester => 3-Ketopimeloyl-[acp] methyl ester. Glutaryl-[acp] methyl ester + Malonyl-[acyl-carrier protein] <=> 3-Ketopimeloyl-[acp] methyl ester + CO2 + Acyl-carrier protein (R10119, EC 2.3.1.179, 2.3.1.41). Catalysed by 3-oxoacyl-[acyl-carrier-protein] synthase I: BJK05_09255, BJK05_16355; 3-oxoacyl-[acyl-carrier-protein] synthase II: BJK05_05340, BJK05_07805, BJK05_16340.
Step 7: 3-Ketopimeloyl-[acp] methyl ester => 3-Hydroxypimeloyl-[acp] methyl ester. 3-Ketopimeloyl-[acp] methyl ester + NADPH + H+ <=> 3-Hydroxypimeloyl-[acp] methyl ester + NADP+ (R10120, EC 1.1.1.100). Catalysed by 3-oxoacyl-[acyl-carrier protein] reductase: fabG, BJK05_12730, BJK05_16345.
Step 8: 3-Hydroxypimeloyl-[acp] methyl ester => Enoylpimeloyl-[acp] methyl ester. 3-Hydroxypimeloyl-[acp] methyl ester <=> Enoylpimeloyl-[acp] methyl ester + H2O (R10121, EC 4.2.1.59). Catalysed by 3-hydroxyacyl-[acyl-carrier-protein] dehydratase: BJK05_21855.
Step 9: Enoylpimeloyl-[acp] methyl ester => Pimeloyl-[acyl-carrier protein] methyl ester. Enoylpimeloyl-[acp] methyl ester + NADPH + H+ <=> Pimeloyl-[acyl-carrier protein] methyl ester + NADP+ (R10122, EC 1.3.1.10). Catalysed by enoyl-[acyl-carrier protein] reductase I: BJK05_06570.
Step 10: Pimeloyl-[acyl-carrier protein] methyl ester => Pimeloyl-[acyl-carrier protein]. Pimeloyl-[acyl-carrier protein] methyl ester + H2O <=> Pimeloyl-[acyl-carrier protein] + Methanol (R09725, EC 3.1.1.85). Catalysed by pimeloyl-[acyl-carrier protein] methyl ester esterase: BJK05_14615.

[Biotin biosynthesis, pimeloyl-ACP/CoA => biotin (module M00123, complete in this genome)]
Step 1: Pimeloyl-[acyl-carrier protein] => 8-Amino-7-oxononanoate. Pimeloyl-[acyl-carrier protein] + L-Alanine <=> 8-Amino-7-oxononanoate + Acyl-carrier protein + CO2 (R10124, EC 2.3.1.47). Catalysed by 8-amino-7-oxononanoate synthase: BJK05_02660.
Step 2: New starting compound: Pimeloyl-CoA => 8-Amino-7-oxononanoate. Pimeloyl-CoA + L-Alanine <=> 8-Amino-7-oxononanoate + CoA + CO2 (R03210, EC 2.3.1.47). Catalysed by 8-amino-7-oxononanoate synthase: BJK05_02660.
Step 3: 8-Amino-7-oxononanoate => 7,8-Diaminononanoate. S-Adenosyl-L-methionine + 8-Amino-7-oxononanoate <=> S-Adenosyl-4-methylthio-2-oxobutanoate + 7,8-Diaminononanoate (R03231, EC 2.6.1.62). Catalysed by adenosylmethionine---8-amino-7-oxononanoate aminotransferase: BJK05_02650.
Step 4: 7,8-Diaminononanoate => Dethiobiotin. ATP + 7,8-Diaminononanoate + CO2 <=> ADP + Orthophosphate + Dethiobiotin (R03182, EC 6.3.3.3). Catalysed by dethiobiotin synthetase: BJK05_02670, BJK05_05240.
Step 5: Dethiobiotin => Biotin. Dethiobiotin + Sulfur donor + 2 S-Adenosyl-L-methionine + 2 e- + 2 H+ <=> Biotin + 2 L-Methionine + 2 5'-Deoxyadenosine (R01078, EC 2.8.1.6). Catalysed by biotin synthase: BJK05_02655.

[Further reactions]
* 8-Amino-7-(carboxyamino)nonanoate => Dethiobiotin. 8-Amino-7-(carboxyamino)nonanoate + ATP <=> Dethiobiotin + ADP + Orthophosphate (R12934, EC 6.3.3.3). Catalysed by dethiobiotin synthetase: BJK05_02670, BJK05_05240.
* Biotin => Biotinyl-5'-AMP. ATP + Biotin <=> Diphosphate + Biotinyl-5'-AMP (R01074, EC 6.3.4.15). Catalysed by BirA family transcriptional regulator, biotin operon repressor / biotin---[acetyl-CoA-carboxylase] ligase: BJK05_17620.
* Biotinyl-5'-AMP => Holo-[carboxylase]. Biotinyl-5'-AMP + Apo-[carboxylase] <=> AMP + Holo-[carboxylase] (R05145, EC 6.3.4.15). Catalysed by BirA family transcriptional regulator, biotin operon repressor / biotin---[acetyl-CoA-carboxylase] ligase: BJK05_17620.
* Biotin sulfoxide => Biotin. Biotin sulfoxide + NADPH + H+ <=> Biotin + NADP+ + H2O (R10127, EC 1.-.-.-). Catalysed by biotin/methionine sulfoxide reductase: BJK05_21695.

[Modules complete in this genome]
* Biotin biosynthesis, pimeloyl-ACP/CoA => biotin (M00123)
* Pimeloyl-ACP biosynthesis, BioC-BioH pathway, malonyl-ACP => pimeloyl-ACP (M00572)
